A KEGG organism pathway
Organism: Methylomusa anaerophila (Prokaryotes > Bacteria > other Bacillota > Methylomusa)
Genes are placed on KEGG's reference pathway by orthology. The organism may not use every step.

Reaction sequence 1
Step 1: UMP <=> UDP. ATP + UMP <=> ADP + UDP (R00158, EC 2.7.4.22). Catalysed by uridylate kinase: pyrH (MAMMFC1_03861).
Step 2: UDP <=> UTP. ATP + UDP <=> ADP + UTP (R00156, EC 2.7.4.6). Catalysed by nucleoside-diphosphate kinase: ndk (MAMMFC1_03701).
Step 3: UTP => CTP. ATP + UTP + Ammonia <=> ADP + Orthophosphate + CTP (R00571, EC 6.3.4.2). Catalysed by CTP synthase: pyrG (MAMMFC1_01882). Alternatively: ATP + UTP + L-Glutamine + H2O <=> ADP + Orthophosphate + CTP + L-Glutamate (R00573, EC 6.3.4.2). Catalysed by CTP synthase: pyrG.
Step 4: CTP <=> CDP. ATP + CDP <=> ADP + CTP (R00570, EC 2.7.4.6). Catalysed by nucleoside-diphosphate kinase: ndk.

Reaction sequence 2
Step 1: L-Glutamine => Carbamoyl phosphate. 2 ATP + L-Glutamine + HCO3- + H2O <=> 2 ADP + Orthophosphate + L-Glutamate + Carbamoyl phosphate (R00575, EC 6.3.5.5). Catalysed by carbamoyl-phosphate synthase large subunit: carB (MAMMFC1_04098); carbamoyl-phosphate synthase small subunit: carA (MAMMFC1_04099).
Step 2: Carbamoyl phosphate => N-Carbamoyl-L-aspartate. Carbamoyl phosphate + L-Aspartate <=> Orthophosphate + N-Carbamoyl-L-aspartate (R01397, EC 2.1.3.2). Catalysed by aspartate carbamoyltransferase catalytic subunit: pyrB (MAMMFC1_04101).
Step 3: N-Carbamoyl-L-aspartate <=> (S)-Dihydroorotate. (S)-Dihydroorotate + H2O <=> N-Carbamoyl-L-aspartate (R01993, EC 3.5.2.3). Catalysed by dihydroorotase: pyrC_2 (MAMMFC1_04100).
Step 4: (S)-Dihydroorotate <=> Orotate. (S)-Dihydroorotate + NAD+ <=> Orotate + H+ + NADH (R01869, EC 1.3.1.14). Catalysed by dihydroorotate dehydrogenase electron transfer subunit: MAMMFC1_03672; dihydroorotate dehydrogenase (NAD+) catalytic subunit: pyrD (MAMMFC1_04096).
Step 5: Orotate + 5-Phospho-alpha-D-ribose 1-diphosphate <=> Orotidine 5'-phosphate. Orotidine 5'-phosphate + Diphosphate <=> Orotate + 5-Phospho-alpha-D-ribose 1-diphosphate (R01870, EC 2.4.2.10). Catalysed by orotate phosphoribosyltransferase: pyrE (MAMMFC1_04094).
Step 6: Orotidine 5'-phosphate => UMP. Orotidine 5'-phosphate <=> UMP + CO2 (R00965, EC 4.1.1.23). Catalysed by orotidine-5'-phosphate decarboxylase: pyrF (MAMMFC1_04095).

Reaction sequence 3
Step 1: UDP => dUDP. dUDP + Thioredoxin disulfide + H2O <=> Thioredoxin + UDP (R02018, EC 1.17.4.1). Catalysed by ribonucleoside-diphosphate reductase alpha chain: nrdZ (MAMMFC1_03388).
Step 2: dUDP <=> dUTP. ATP + dUDP <=> ADP + dUTP (R02331, EC 2.7.4.6). Catalysed by nucleoside-diphosphate kinase: ndk.
Step 3: dUTP => dUMP. dUTP + H2O <=> dUMP + Diphosphate (R02100, EC 3.6.1.23). Catalysed by dUTP diphosphatase: dut (MAMMFC1_03836).
Step 4: dUMP => dTMP. 5,10-Methylenetetrahydrofolate + dUMP + NADPH + H+ <=> Tetrahydrofolate + dTMP + NADP+ (R06613, EC 2.1.1.148). Catalysed by thymidylate synthase (FAD): thyX (MAMMFC1_02009).
Step 5: dTMP => dTDP. ATP + dTMP <=> ADP + dTDP (R02094, EC 2.7.4.9). Catalysed by dTMP kinase: tmk (MAMMFC1_00980).
Step 6: dTDP <=> dTTP. ATP + dTDP <=> ADP + dTTP (R02093, EC 2.7.4.6). Catalysed by nucleoside-diphosphate kinase: ndk.

Reaction sequence 4
Step 1: ADP => dADP. dADP + Thioredoxin disulfide + H2O <=> Thioredoxin + ADP (R02017, EC 1.17.4.1). Catalysed by ribonucleoside-diphosphate reductase alpha chain: nrdZ.
Step 2: dADP => dATP. ATP + dADP <=> ADP + dATP (R01137, EC 2.7.4.6). Catalysed by nucleoside-diphosphate kinase: ndk.
Step 3: New starting compound: GDP => dGDP. dGDP + Thioredoxin disulfide + H2O <=> GDP + Thioredoxin (R02019, EC 1.17.4.1). Catalysed by ribonucleoside-diphosphate reductase alpha chain: nrdZ.
Step 4: dGDP => dGTP. ATP + dGDP <=> ADP + dGTP (R01857, EC 2.7.4.6). Catalysed by nucleoside-diphosphate kinase: ndk.
Step 5: New starting compound: CDP => dCDP. dCDP + Thioredoxin disulfide + H2O <=> Thioredoxin + CDP (R02024, EC 1.17.4.1). Catalysed by ribonucleoside-diphosphate reductase alpha chain: nrdZ.
Step 6: dCDP <=> dCTP. ATP + dCDP <=> ADP + dCTP (R02326, EC 2.7.4.6). Catalysed by nucleoside-diphosphate kinase: ndk.
Step 7: New starting compound: UDP => dUDP. Reaction R02018 (nrdZ), as in step 1 of reaction sequence 3.
Step 8: dUDP <=> dUTP. Reaction R02331 (ndk), as in step 2 of reaction sequence 3.

Further reactions
- Uracil => UMP. UMP + Diphosphate <=> Uracil + 5-Phospho-alpha-D-ribose 1-diphosphate (R00966, EC 2.4.2.9). Catalysed by uracil phosphoribosyltransferase: upp (MAMMFC1_02188); pyrimidine operon attenuation protein / uracil phosphoribosyltransferase: pyrR (MAMMFC1_03724).
- UMP => Uridine. UMP + H2O <=> Uridine + Orthophosphate (R00963, EC 3.1.3.5). Catalysed by 5'/3'-nucleotidase: surE (MAMMFC1_03773); 2',3'-cyclic-nucleotide 2'-phosphodiesterase / 3'-nucleotidase / 5'-nucleotidase: yfkN_1 (MAMMFC1_01181).
- Uridine => UMP. ATP + Uridine <=> ADP + UMP (R00964, EC 2.7.1.48). Catalysed by uridine kinase: thrS (MAMMFC1_03342).
- Uridine => UMP. UTP + Uridine <=> UDP + UMP (R00967). Catalysed by uridine kinase: thrS.
- Uridine => UMP. GTP + Uridine <=> GDP + UMP (R00968, EC 2.7.1.48). Catalysed by uridine kinase: thrS.
- Uridine => UMP. ITP + Uridine <=> IDP + UMP (R00970). Catalysed by uridine kinase: thrS.
- Uridine <=> Uracil. Uridine + Orthophosphate <=> Uracil + alpha-D-Ribose 1-phosphate (R01876, EC 2.4.2.2). Catalysed by pyrimidine-nucleoside phosphorylase: pdp (MAMMFC1_03647).
- Uridine => UMP. dGTP + Uridine <=> dGDP + UMP (R01880). Catalysed by uridine kinase: thrS.
- Uridine => UMP. dTTP + Uridine <=> dTDP + UMP (R02097). Catalysed by uridine kinase: thrS.
- Uridine => UMP. dCTP + Uridine <=> dCDP + UMP (R02327). Catalysed by uridine kinase: thrS.
- Uridine => UMP. dUTP + Uridine <=> dUDP + UMP (R02332). Catalysed by uridine kinase: thrS.
- dUMP => dUDP. ATP + dUMP <=> ADP + dUDP (R02098, EC 2.7.4.9). Catalysed by dTMP kinase: tmk.
- dUMP => Deoxyuridine. dUMP + H2O <=> Deoxyuridine + Orthophosphate (R02102, EC 3.1.3.5, 3.1.3.89). Catalysed by 5'/3'-nucleotidase: surE; 2',3'-cyclic-nucleotide 2'-phosphodiesterase / 3'-nucleotidase / 5'-nucleotidase: yfkN_1; 5'-deoxynucleotidase: yfbR (MAMMFC1_01844).
- Deoxyuridine <=> Uracil. Deoxyuridine + Orthophosphate <=> Uracil + 2-Deoxy-D-ribose 1-phosphate (R02484, EC 2.4.2.2). Catalysed by pyrimidine-nucleoside phosphorylase: pdp.
- dTMP => Thymidine. dTMP + H2O <=> Thymidine + Orthophosphate (R01569, EC 3.1.3.5, 3.1.3.89). Catalysed by 5'/3'-nucleotidase: surE; 2',3'-cyclic-nucleotide 2'-phosphodiesterase / 3'-nucleotidase / 5'-nucleotidase: yfkN_1; 5'-deoxynucleotidase: yfbR.
- Thymidine <=> Thymine + 2-Deoxy-D-ribose 1-phosphate. Thymidine + Orthophosphate <=> Thymine + 2-Deoxy-D-ribose 1-phosphate (R01570, EC 2.4.2.2). Catalysed by pyrimidine-nucleoside phosphorylase: pdp.
- dTTP => dTMP. dTTP + H2O <=> dTMP + Diphosphate (R11323, EC 3.6.1.-). Catalysed by nucleoside triphosphate pyrophosphatase: yhdE (MAMMFC1_00390).
- UTP => UMP. UTP + H2O <=> UMP + Diphosphate (R00662, EC 3.6.1.-). Catalysed by nucleoside triphosphate pyrophosphatase: yhdE.
- UTP => dUTP. UTP + Formate <=> dUTP + CO2 + H2O (R11635, EC 1.1.98.6). Catalysed by ribonucleoside-triphosphate reductase (formate): nrdD (MAMMFC1_03958).
- CTP => CMP. CTP + H2O <=> CMP + Diphosphate (R00515, EC 3.6.1.-). Catalysed by nucleoside triphosphate pyrophosphatase: yhdE.
- Cytosine <=> Cytidine. Cytidine + Orthophosphate <=> Cytosine + alpha-D-Ribose 1-phosphate (R02296, EC 2.4.2.2). Catalysed by pyrimidine-nucleoside phosphorylase: pdp.
- Cytidine => CMP. ATP + Cytidine <=> ADP + CMP (R00513, EC 2.7.1.48). Catalysed by uridine kinase: thrS.
- CMP => Cytidine. CMP + H2O <=> Cytidine + Orthophosphate (R00511, EC 3.1.3.5). Catalysed by 5'/3'-nucleotidase: surE; 2',3'-cyclic-nucleotide 2'-phosphodiesterase / 3'-nucleotidase / 5'-nucleotidase: yfkN_1.
- Cytidine => CMP. UTP + Cytidine <=> UDP + CMP (R00516). Catalysed by uridine kinase: thrS.
- CMP <=> CDP. ATP + CMP <=> ADP + CDP (R00512, EC 2.7.4.25). Catalysed by CMP/dCMP kinase: cmk (MAMMFC1_03678).
- dCMP => dUMP. dCMP + H2O <=> dUMP + Ammonia (R01663, EC 3.5.4.12). Catalysed by dCMP deaminase: MAMMFC1_01206.
- dCMP => Deoxycytidine. dCMP + H2O <=> Deoxycytidine + Orthophosphate (R01664, EC 3.1.3.5, 3.1.3.89). Catalysed by 5'/3'-nucleotidase: surE; 2',3'-cyclic-nucleotide 2'-phosphodiesterase / 3'-nucleotidase / 5'-nucleotidase: yfkN_1; 5'-deoxynucleotidase: yfbR.
- dCMP <=> dCDP. ATP + dCMP <=> ADP + dCDP (R01665, EC 2.7.4.25). Catalysed by CMP/dCMP kinase: cmk.
- 2'-Deoxy-5-hydroxymethylcytidine-5'-diphosphate => 2'-Deoxy-5-hydroxymethylcytidine-5'-triphosphate. 2'-Deoxy-5-hydroxymethylcytidine-5'-diphosphate + ATP <=> 2'-Deoxy-5-hydroxymethylcytidine-5'-triphosphate + ADP (R00139, EC 2.7.4.6). Catalysed by nucleoside-diphosphate kinase: ndk.
- Deoxycytidine => Deoxyuridine. Deoxycytidine + H2O <=> Deoxyuridine + Ammonia (R02485, EC 3.5.4.5). Catalysed by cytidine deaminase: cdd (MAMMFC1_03495).
- Cytidine => CMP. GTP + Cytidine <=> GDP + CMP (R00517, EC 2.7.1.48). Catalysed by uridine kinase: thrS.
- Cytidine => CMP. dATP + Cytidine <=> dADP + CMP (R01548). Catalysed by uridine kinase: thrS.
- Cytidine => Uridine. Cytidine + H2O <=> Uridine + Ammonia (R01878, EC 3.5.4.5). Catalysed by cytidine deaminase: cdd.
- Cytidine => CMP. dGTP + Cytidine <=> dGDP + CMP (R02091). Catalysed by uridine kinase: thrS.
- Cytidine => CMP. dCTP + Cytidine <=> dCDP + CMP (R02371). Catalysed by uridine kinase: thrS.
- Cytidine => CMP. dUTP + Cytidine <=> dUDP + CMP (R02372). Catalysed by uridine kinase: thrS.
- CTP => dCTP. CTP + Formate <=> dCTP + CO2 + H2O (R11636, EC 1.1.98.6). Catalysed by ribonucleoside-triphosphate reductase (formate): nrdD.
- 2',3'-Cyclic UMP => 3'-UMP. 2',3'-Cyclic UMP + H2O <=> 3'-UMP (R03538, EC 3.1.4.16). Catalysed by 2',3'-cyclic-nucleotide 2'-phosphodiesterase / 3'-nucleotidase: yfkN_2 (MAMMFC1_01898), yfkN_3 (MAMMFC1_04220); 2',3'-cyclic-nucleotide 2'-phosphodiesterase / 3'-nucleotidase / 5'-nucleotidase: yfkN_1.
- 3'-UMP => Uridine. 3'-UMP + H2O <=> Uridine + Orthophosphate (R01877, EC 3.1.3.6). Catalysed by 2',3'-cyclic-nucleotide 2'-phosphodiesterase / 3'-nucleotidase: yfkN_2, yfkN_3; 5'/3'-nucleotidase: surE; 2',3'-cyclic-nucleotide 2'-phosphodiesterase / 3'-nucleotidase / 5'-nucleotidase: yfkN_1.
- 2',3'-Cyclic CMP => 3'-CMP. 2',3'-Cyclic CMP + H2O <=> 3'-CMP (R03929, EC 3.1.4.16). Catalysed by 2',3'-cyclic-nucleotide 2'-phosphodiesterase / 3'-nucleotidase: yfkN_2, yfkN_3; 2',3'-cyclic-nucleotide 2'-phosphodiesterase / 3'-nucleotidase / 5'-nucleotidase: yfkN_1.
- 3'-CMP => Cytidine. 3'-CMP + H2O <=> Cytidine + Orthophosphate (R02370, EC 3.1.3.6). Catalysed by 2',3'-cyclic-nucleotide 2'-phosphodiesterase / 3'-nucleotidase: yfkN_2, yfkN_3; 5'/3'-nucleotidase: surE; 2',3'-cyclic-nucleotide 2'-phosphodiesterase / 3'-nucleotidase / 5'-nucleotidase: yfkN_1.

Other genes on the map
- pyrK (MAMMFC1_04097): dihydroorotate dehydrogenase

The pathway described above: Pyrimidine metabolism - Methylomusa anaerophila
KEGG pathway mana00240
Class: Metabolism > Nucleotide metabolism

Modules complete in this genome
- Pyrimidine ribonucleotide biosynthesis, UMP => UDP/UTP,CDP/CTP (M00052)
